Protein lipoylation via exogenous pathway in Callipepla squamata

Class: Protein modification. Proteins placed by automatic annotation (unreviewed entries).

Sub-pathway: protein N(6)-(lipoyl)lysine from lipoate
Step 2 of 2: lipoyl amidotransferase (EC 2.3.1.200). Genes: ASZ78_007686 (A0A226MUU6)
  N(6)-[(R)-lipoyl]-L-lysyl-[glycine-cleavage complex H protein] + L-lysyl-[lipoyl-carrier protein] = L-lysyl-[glycine-cleavage complex H protein] + N(6)-[(R)-lipoyl]-L-lysyl-[lipoyl-carrier protein] [RHEA:16413]
  (R)-lipoyl-5'-AMP + L-lysyl-[lipoyl-carrier protein] = N(6)-[(R)-lipoyl]-L-lysyl-[lipoyl-carrier protein] + AMP + 2 H(+) [RHEA:20473]
